L-valine biosynthesis in Rhizoctonia solani

Class: Amino-acid biosynthesis. Proteins placed by automatic annotation (unreviewed entries).

Sub-pathway: L-valine from pyruvate
Step 1 of 4: acetolactate synthase (EC 2.2.1.6). Genes: RSOLAG22IIIB_00449 (A0A0K6FV82)
  2 pyruvate + H(+) = (2S)-2-acetolactate + CO2 [RHEA:25249]
Step 2 of 4: ketol-acid reductoisomerase (NADP(+)) (EC 1.1.1.86); ketol-acid reductoisomerase [NAD(P)(+)] (EC 1.1.1.383). Genes: ILV5 (RSOLAG22IIIB_02029, A0A0K6GBP5)
  (2R)-2,3-dihydroxy-3-methylbutanoate + NADP(+) = (2S)-2-acetolactate + NADPH + H(+) [RHEA:22068]
  (2R,3R)-2,3-dihydroxy-3-methylpentanoate + NADP(+) = (S)-2-ethyl-2-hydroxy-3-oxobutanoate + NADPH + H(+) [RHEA:13493]
Step 3 of 4: dihydroxy-acid dehydratase (EC 4.2.1.9). Genes: ilvD (RSOLAG22IIIB_09372, A0A0K6FXZ8)
  (2R)-2,3-dihydroxy-3-methylbutanoate = 3-methyl-2-oxobutanoate + H2O [RHEA:24809]
  (2R,3R)-2,3-dihydroxy-3-methylpentanoate = (S)-3-methyl-2-oxopentanoate + H2O [RHEA:27694]
Step 3 of 4: dihydroxy-acid dehydratase (EC 4.2.1.9). Genes: RSOLAG22IIIB_03611 (A0A0K6FRD5)
  (2R,3R)-2,3-dihydroxy-3-methylpentanoate = (S)-3-methyl-2-oxopentanoate + H2O [RHEA:27694]
  (2R)-2,3-dihydroxy-3-methylbutanoate = 3-methyl-2-oxobutanoate + H2O [RHEA:24809]

Not placed at a step:
Other members. Genes: RSOLAG22IIIB_04178 (A0A0K6FVX8)
